Pathway: Histidine metabolism - Pseudorca crassidens (false killer whale)
KEGG pathway pcrs00340
Organism: Pseudorca crassidens (false killer whale)
The steps and any description are KEGG's general ones. This genome's genes are matched to them by orthology.
Only part of this genome's gene assignments is listed here.
Class: Metabolism > Amino acid metabolism

[Reactions]
* Urocanate => 4-Imidazolone-5-propanoate. 4-Imidazolone-5-propanoate <=> Urocanate + H2O (R02914, EC 4.2.1.49). Catalysed by urocanate hydratase: UROC1 (137232857).
* beta-Alanyl-N(pi)-methyl-L-histidine => N(pi)-Methyl-L-histidine. beta-Alanyl-N(pi)-methyl-L-histidine + H2O <=> beta-Alanine + N(pi)-Methyl-L-histidine (R03288, EC 3.4.13.20). Catalysed by beta-Ala-His dipeptidase: CNDP1 (137203189).
* Imidazole-4-acetaldehyde => Imidazole-4-acetate. Imidazole-4-acetaldehyde + NAD+ + H2O <=> Imidazole-4-acetate + NADH + H+ (R04065, EC 1.2.1.3). Catalysed by aldehyde dehydrogenase family 9 member A1: ALDH9A1 (137219624).
* Carnosine => L-Histidine. Carnosine + H2O <=> beta-Alanine + L-Histidine (R01166, EC 3.4.13.20). Catalysed by beta-Ala-His dipeptidase: CNDP1.
* Carnosine => beta-Alanyl-N(pi)-methyl-L-histidine. S-Adenosyl-L-methionine + Carnosine <=> S-Adenosyl-L-homocysteine + beta-Alanyl-N(pi)-methyl-L-histidine (R02144, EC 2.1.1.22). Catalysed by carnosine N-methyltransferase: CARNMT1 (137227754).
